Organism: Pseudoclavibacter helvolus. Proteins placed by automatic annotation (unreviewed entries).

Member: beta-ketoacyl-[acyl-carrier-protein] synthase III (EC 2.3.1.180). Genes: fabH (FHX72_003418, A0A7W4YHK9)
  malonyl-[ACP] + acetyl-CoA + H(+) = 3-oxobutanoyl-[ACP] + CO2 + CoA [RHEA:12080]
Member: beta-ketoacyl-[acyl-carrier-protein] synthase I (EC 2.3.1.41); beta-ketoacyl-[acyl-carrier-protein] synthase II (EC 2.3.1.179). Genes: FHX72_000841 (A0A7W4UMG6)
  a fatty acyl-[ACP] + malonyl-[ACP] + H(+) = a 3-oxoacyl-[ACP] + holo-[ACP] + CO2 [RHEA:22836]
  (9Z)-hexadecenoyl-[ACP] + malonyl-[ACP] + H(+) = 3-oxo-(11Z)-octadecenoyl-[ACP] + holo-[ACP] + CO2 [RHEA:55040]
Other members. Genes: acpP (FHX72_000840, A0A7W4UM44)

Pathway: fatty acid biosynthesis (lipid metabolism) in Pseudoclavibacter helvolus.
